A KEGG organism pathway
Organism: Anaerotignum sp. MB30-C6 (Prokaryotes > Bacteria > Clostridia > Anaerotignum)
Derived from the reference map by orthology, which does not show that the pathway is active here.

[Reactions]
L-Selenocystathionine => Selenohomocysteine. L-Selenocystathionine + H2O <=> Selenohomocysteine + Ammonia + Pyruvate (R04941, EC 4.4.1.13). Catalysed by cysteine-S-conjugate beta-lyase: RBQ60_09430.
L-Selenomethionine => Methaneselenol. L-Selenomethionine + H2O <=> Methaneselenol + Ammonia + 2-Oxobutanoate (R04770, EC 4.4.1.11). Catalysed by methionine-gamma-lyase: megL (RBQ60_11760).
L-Selenomethionine => Selenomethionyl-tRNA(Met). ATP + L-Selenomethionine + tRNA(Met) <=> AMP + Diphosphate + Selenomethionyl-tRNA(Met) (R04773, EC 6.1.1.10). Catalysed by methionyl-tRNA synthetase: metG (RBQ60_01230).
Selenite => Hydrogen selenide. Hydrogen selenide + 3 NADP+ + 3 H2O <=> Selenite + 3 NADPH + 5 H+ (R03596, EC 1.8.1.9). Catalysed by thioredoxin reductase (NADPH): RBQ60_09885.
Methylselenic acid => Methaneselenol. 2 NADPH + 2 H+ + Methylselenic acid <=> 2 NADP+ + 2 H2O + Methaneselenol (R09372, EC 1.8.1.9). Catalysed by thioredoxin reductase (NADPH): RBQ60_09885.

This pathway is Selenocompound metabolism - Anaerotignum sp. MB30-C6.
KEGG pathway anv00450
Class: Metabolism > Metabolism of other amino acids
